Organism: Lysobacter soli. Proteins placed by automatic annotation (unreviewed entries).

Member: 4-hydroxybenzoate polyprenyltransferase (EC 2.5.1.39). Genes: ubiA (DX912_13340, A0A3D8VAK6)
  all-trans-octaprenyl diphosphate + 4-hydroxybenzoate = 4-hydroxy-3-(all-trans-octaprenyl)benzoate + diphosphate [RHEA:27782]
Member: 2-methoxy-6-polyprenyl-1,4-benzoquinol methylase (EC 2.1.1.201); demethylmenaquinone methyltransferase (EC 2.1.1.163). Genes: ubiE (DX912_03870, A0A3D8VGW4)
  a 2-methoxy-6-(all-trans-polyprenyl)benzene-1,4-diol + S-adenosyl-L-methionine = a 5-methoxy-2-methyl-3-(all-trans-polyprenyl)benzene-1,4-diol + S-adenosyl-L-homocysteine + H(+) [RHEA:28286]
  a 2-demethylmenaquinol + S-adenosyl-L-methionine = a menaquinol + S-adenosyl-L-homocysteine + H(+) [RHEA:42640]
Member: 3-demethylubiquinol 3-O-methyltransferase (EC 2.1.1.64); 2-polyprenyl-6-hydroxyphenol methylase (EC 2.1.1.222). Genes: ubiG (DX912_16975, A0A3D8V7Y3)
  a 3-demethylubiquinol + S-adenosyl-L-methionine = a ubiquinol + S-adenosyl-L-homocysteine + H(+) [RHEA:44380]
  a 3-(all-trans-polyprenyl)benzene-1,2-diol + S-adenosyl-L-methionine = a 2-methoxy-6-(all-trans-polyprenyl)phenol + S-adenosyl-L-homocysteine + H(+) [RHEA:31411]
Member: 3-demethoxyubiquinol 3-hydroxylase (EC 1.14.99.60). Genes: coq7 (DX912_04745, A0A3D8VHG9)
  a 5-methoxy-2-methyl-3-(all-trans-polyprenyl)benzene-1,4-diol + AH2 + O2 = a 3-demethylubiquinol + A + H2O [RHEA:50908]
Other members. Genes: DX912_16650 (A0A3D8V853), ubiK (DX912_16560, A0A3D8V889), ubiJ (DX912_16655, A0A3D8V977), DX912_14730 (A0A3D8V9C2), DX912_13735 (A0A3D8VAE2), DX912_14725 (A0A3D8VAI0), ubiT (DX912_09445, A0A3D8VDI5), ubiV (DX912_09460, A0A3D8VDK7), ubiU (DX912_09465, A0A3D8VF82)

Pathway: ubiquinone biosynthesis (cofactor biosynthesis) in Lysobacter soli.
